Galactose metabolism in Pannonibacter phragmitetus 31801
Subsystem of EMBL GEMs Pannonibacter phragmitetus 31801, a genome-scale metabolic model of Pannonibacter phragmitetus 31801. It holds 4 reactions and 1 gene.
The model file names no subsystems; reactions are grouped by the subsystem or pathway that their identifiers have in BiGG, VMH, KEGG or MetaCyc, so a group may be only a fragment of its pathway.

1. Galactose 1 phosphate uridylyltransferase, EC 2.7.7.64
   Alpha-D-Galactose 1-phosphate + H+ + UTP ⇌ Diphosphate + UDPgalactose  (cytosol)

2. Raffinose galactohydrolase, EC 3.2.1.22
   H2O + Raffinose → D-Galactose + Sucrose  (cytosol)
   Genes: WP_058900103.1

3. Beta-glucuronidase (tryptophanyl)
   H2O + Tryptophanyl-beta-D-glucuronide → D-Glucuronate + H+ + L-Tryptophan  (cytosol)

4. Glucuronosyltransferase (tryptophanyl)
   L-Tryptophan + UDP-D-glucuronate ⇌ UDP + Tryptophanyl-beta-D-glucuronide  (cytosol)